One subsystem of Path2Models BMID000000140318, a genome-scale metabolic model of Brachyspira intermedia (strain ATCC 51140 / PWS/A): 10 reactions and 9 genes.
The model assigns no subsystems; reactions are grouped by the KEGG pathway of their KEGG reaction, so a group may be only a fragment of its pathway. Arrows are two-way because the pipeline did not curate directions.

1. ATP:(R)-glycerate 3-phosphotransferase, EC 2.7.1.31
   H(+) + 3-phospho-D-glycerate + ADP <-> D-glycerate + ATP  (intracellular)
   Genes: BINT_RS01900
   KEGG R01514

2. UDPglucose:1,2-diacylglycerol 3-D-glucosyltransferase, EC 2.4.1.157
   H(+) + UDP + 3-D-Glucosyl-1,2-diacylglycerol <-> UDP-D-glucose(2-) + 1,2-diacyl-sn-glycerol  (intracellular)
   Genes: BINT_RS05100
   KEGG R02689

3. acyl-CoA:1-acyl-sn-glycerol-3-phosphate 2-O-acyltransferase, EC 2.3.1.51
   a 1,2-diacylglycerol-3-phosphate + CoA <-> 1-acyl-sn-glycerol 3-phosphate + acyl-CoA  (intracellular)
   Genes: BINT_RS05275
   KEGG R02241

4. acyl-CoA:sn-glycerol-3-phosphate 1-O-acyltransferase, EC 2.3.1.15
   CoA + 1-acyl-sn-glycerol 3-phosphate <-> acyl-CoA + sn-glycerol 3-phosphate(2-)  (intracellular)
   Genes: plsX
   KEGG R00851

5. ATP:glycerol 3-phosphotransferase, EC 2.7.1.30
   H(+) + sn-glycerol 3-phosphate(2-) + ADP <-> ATP + alditol  (intracellular)
   Genes: glpK
   KEGG R00847

6. glycerol:NAD+ 2-oxidoreductase, EC 1.1.1.1, 1.1.1.14, 1.1.1.287, 1.1.1.6, 1.1.99.22
   H(+) + NADH(2-) + glycerone <-> NAD(+) + alditol  (intracellular)
   Genes: BINT_RS09205
   KEGG R01034

7. glycerol:NADP+ 2-oxidoreductase (glycerone-forming), EC 1.1.1.-, 1.1.1.156
   H(+) + glycerone + NADPH <-> NADP(+) + alditol  (intracellular)
   Genes: BINT_RS09205
   KEGG R01039

8. sn-glycerol-3-phosphate phosphohydrolase, EC 3.1.3.21
   H2O + sn-glycerol 3-phosphate(2-) <-> alditol + phosphate  (intracellular)
   Genes: glpK
   KEGG R00841

9. ATP:glycerone phosphotransferase, EC 2.7.1.29
   H(+) + ADP + glycerone phosphate <-> ATP + glycerone  (intracellular)
   Genes: dhaK or dhaL
   KEGG R01011

10. Digalactosyl-diacylglycerol galactohydrolase, EC 3.2.1.22
   3-[alpha-D-galactosyl-(1->6)-beta-D-galactosyl]-1,2-diacyl-sn-glycerol + H2O <-> D-galactopyranose + 1,2-diacyl-3-beta-D-galactosyl-sn-glycerol  (intracellular)
   Genes: BINT_RS10700
   KEGG R04470

Subsystem: Glycerolipid metabolism